A KEGG organism pathway
Organism: Companilactobacillus alimentarius (Prokaryotes > Bacteria > Bacilli > Companilactobacillus)
Genes are placed on KEGG's reference pathway by orthology. The organism may not use every step.

Reaction sequence 1:
Step 1: L-Serine <=> O-Acetyl-L-serine. L-Serine + Acetyl-CoA <=> O-Acetyl-L-serine + CoA (R00586, EC 2.3.1.30). Catalysed by serine O-acetyltransferase: LA20249_05495.
Step 2: O-Acetyl-L-serine + Hydrogen sulfide => L-Cysteine. O-Acetyl-L-serine + Hydrogen sulfide <=> L-Cysteine + Acetate (R00897, EC 2.5.1.47). Catalysed by cysteine synthase: LA20249_05500.

Reaction sequence 2 (genes listed for only part of it):
Step 1: L-Aspartate => 4-Phospho-L-aspartate. ATP + L-Aspartate <=> ADP + 4-Phospho-L-aspartate (R00480, EC 2.7.2.4). Catalysed by aspartate kinase: LA20249_03140, LA20249_04725.
Step 2: 4-Phospho-L-aspartate => L-Aspartate 4-semialdehyde. L-Aspartate 4-semialdehyde + Orthophosphate + NADP+ <=> 4-Phospho-L-aspartate + NADPH + H+ (R02291, EC 1.2.1.11). Catalysed by aspartate-semialdehyde dehydrogenase: LA20249_04685.
Step 3: L-Aspartate 4-semialdehyde <=> L-Homoserine. L-Homoserine + NAD+ <=> L-Aspartate 4-semialdehyde + NADH + H+ (R01773, EC 1.1.1.3). Catalysed by homoserine dehydrogenase: LA20249_03145. Alternatively: L-Homoserine + NADP+ <=> L-Aspartate 4-semialdehyde + NADPH + H+ (R01775, EC 1.1.1.3). Catalysed by homoserine dehydrogenase: LA20249_03145.
Step 4: L-Homoserine <=> O-Succinyl-L-homoserine. Reaction R01777. No gene is listed for this step.
Step 5: O-Succinyl-L-homoserine => L-Cystathionine. Reaction R03260. No gene is listed for this step.
Step 6: From the product of step 3: L-Homoserine => O-Phospho-L-homoserine. ATP + L-Homoserine <=> ADP + O-Phospho-L-homoserine (R01771, EC 2.7.1.39). Catalysed by homoserine kinase: LA20249_03155.
Step 7: O-Phospho-L-homoserine => L-Cystathionine. Reaction R13363. No gene is listed for this step.
Step 8: L-Cystathionine => L-Homocysteine. L-Cystathionine + H2O <=> L-Homocysteine + Ammonia + Pyruvate (R01286, EC 4.4.1.13). Catalysed by cysteine-S-conjugate beta-lyase: LA20249_04015; cysteine-S-conjugate beta-lyase: LA20249_01215.
Step 9: L-Homocysteine => L-Methionine. Reaction R00946 or R04405. No gene is listed for this step.

Reaction sequence 3 (genes listed for only part of it):
Step 1: L-Methionine => S-Adenosyl-L-methionine. Orthophosphate + Diphosphate + S-Adenosyl-L-methionine <=> ATP + L-Methionine + H2O (R00177, EC 2.5.1.6). Catalysed by S-adenosylmethionine synthetase: LA20249_04650.
Step 2: S-Adenosyl-L-methionine => S-Adenosyl-L-homocysteine. Reaction R10404. No gene is listed for this step.
Step 3: S-Adenosyl-L-homocysteine => S-Ribosyl-L-homocysteine. S-Adenosyl-L-homocysteine + H2O <=> S-Ribosyl-L-homocysteine + Adenine (R00194, EC 3.2.2.9). Catalysed by adenosylhomocysteine nucleosidase: LA20249_01715.
Step 4: S-Ribosyl-L-homocysteine => L-Homocysteine. S-Ribosyl-L-homocysteine <=> (S)-4,5-Dihydroxypentane-2,3-dione + L-Homocysteine (R01291, EC 4.4.1.21). Catalysed by S-ribosylhomocysteine lyase: LA20249_04025.
Step 5: L-Homocysteine => L-Cystathionine. Reaction R10305. No gene is listed for this step.
Step 6: L-Cystathionine <=> L-Cysteine. Reaction R01001. No gene is listed for this step.

Further reactions:
* 5'-Methylthioadenosine => 5-Methylthio-D-ribose. 5'-Methylthioadenosine + H2O <=> Adenine + 5-Methylthio-D-ribose (R01401, EC 3.2.2.9). Catalysed by adenosylhomocysteine nucleosidase: LA20249_01715.
* L-Homocysteine => L-Methionine. S-Methyl-L-methionine + L-Homocysteine <=> 2 L-Methionine (R11063, EC 2.1.1.10). Catalysed by homocysteine S-methyltransferase: LA20249_09240.
* 2-Oxobutanoate <=> (S)-2-Aminobutanoate. (S)-2-Aminobutanoate + 2-Oxoglutarate <=> 2-Oxobutanoate + L-Glutamate (R10991, EC 2.6.1.42). Catalysed by branched-chain amino acid aminotransferase: LA20249_05645.
* L-Cysteine <=> Pyruvate. L-Cysteine + H2O <=> Hydrogen sulfide + Pyruvate + Ammonia (R00782, EC 4.4.1.13). Catalysed by cysteine-S-conjugate beta-lyase: LA20249_04015; cysteine-S-conjugate beta-lyase: LA20249_01215.
* Mercaptopyruvate => 3-Mercaptolactate. 3-Mercaptolactate + NAD+ <=> Mercaptopyruvate + NADH + H+ (R03104, EC 1.1.1.27). Catalysed by L-lactate dehydrogenase: LA20249_10370.
* L-Cystine => Thiocysteine. L-Cystine + H2O <=> Pyruvate + Ammonia + Thiocysteine (R02408, EC 4.4.1.13). Catalysed by cysteine-S-conjugate beta-lyase: LA20249_04015; cysteine-S-conjugate beta-lyase: LA20249_01215.
* 3-Phosphonooxypyruvate <=> 3-Phospho-D-glycerate. 3-Phospho-D-glycerate + NAD+ <=> 3-Phosphonooxypyruvate + NADH + H+ (R01513, EC 1.1.1.95). Catalysed by D-3-phosphoglycerate dehydrogenase / 2-oxoglutarate reductase: LA20249_09305.
* O-Phospho-L-serine => L-Cysteine. O-Phospho-L-serine + Hydrogen sulfide <=> L-Cysteine + Orthophosphate (R07274, EC 2.5.1.47). Catalysed by cysteine synthase: LA20249_05500.

This pathway is Cysteine and methionine metabolism - Companilactobacillus alimentarius.
KEGG pathway lali00270
Class: Metabolism > Amino acid metabolism

Cysteine and methionine are sulfur-containing amino acids. Cysteine is synthesized from serine through different pathways in different organism groups. In bacteria and plants, cysteine is converted from serine (via acetylserine) by transfer of hydrogen sulfide. In animals, methionine-derived homocysteine is used as sulfur source and its condensation product with serine (cystathionine) is converted to cysteine. Cysteine is metabolized to pyruvate in multiple routes. Methionine is an essential amino acid, which animals cannot synthesize. In bacteria and plants, methionine is synthesized from aspartate. S-Adenosylmethionine (SAM), synthesized from methionine and ATP, is a methyl group donor in many important transfer reactions including DNA methylation for regulation of gene expression. SAM may also be used to regenerate methionine in the methionine salvage pathway.

Modules complete in this genome:
* Cysteine biosynthesis, serine => cysteine (M00021)
